L-leucine biosynthesis in Lacticaseibacillus manihotivorans DSM 13343 = JCM 12514

Class: Amino-acid biosynthesis. Proteins placed by automatic annotation (unreviewed entries).

Sub-pathway: L-leucine from 3-methyl-2-oxobutanoate
Step 2 of 4: 3-isopropylmalate dehydratase (EC 4.2.1.33). Genes: leuC (FD01_GL002975, A0A0R1PVR4), leuD (FD01_GL002974, A0A0R1PW19)
  (2R,3S)-3-isopropylmalate = (2S)-2-isopropylmalate [RHEA:32287]
Step 4 of 4: branched-chain-amino-acid transaminase (EC 2.6.1.42). Genes: FD01_GL001819 (A0A0R1QDG0)
  L-valine + 2-oxoglutarate = 3-methyl-2-oxobutanoate + L-glutamate [RHEA:24813]
  L-leucine + 2-oxoglutarate = 4-methyl-2-oxopentanoate + L-glutamate [RHEA:18321]
  L-isoleucine + 2-oxoglutarate = (S)-3-methyl-2-oxopentanoate + L-glutamate [RHEA:24801]
